Organism: Sulfuracidifex tepidarius IC-007, genome GCF_008326385.1 (Crenarchaeota); 5 of 9 orthologous groups of one pathway present.

- UbiA, 4-hydroxybenzoate polyprenyltransferase (COG0382; EC 2.5.1.39): F1551_RS05480 (WP_173569913.1, 300 aa), F1551_RS08680 (WP_054844818.1, 301 aa)
  an all-trans-polyprenyl diphosphate + 4-hydroxybenzoate = a 4-hydroxy-3-(all-trans-polyprenyl)benzoate + diphosphate
- UbiD, 3-polyprenyl-4-hydroxybenzoate decarboxylase catalytic subunit (COG0043; EC 4.1.1.98): F1551_RS04575 (WP_149528446.1, 480 aa)
  a 4-hydroxy-3-(all-trans-polyprenyl)benzoate + H(+) = a 2-(all-trans-polyprenyl)phenol + CO2
- UbiX, 3-polyprenyl-4-hydroxybenzoate decarboxylase partner subunit (COG0163; EC 2.5.1.129): F1551_RS06600 (WP_054845097.1, 208 aa)
  dimethylallyl phosphate + FMNH2 = prenylated FMNH2 + phosphate
- AarF, Probable protein kinase of UbiI (COG0661): F1551_RS12630 (WP_232048936.1, 489 aa)
- UbiG, 2-polyprenyl-6-hydroxyphenol methylase (COG2227; EC 2.1.1.222): F1551_RS00210 (WP_054845351.1, 243 aa)
  a 3-(all-trans-polyprenyl)benzene-1,2-diol + S-adenosyl-L-methionine = a 2-methoxy-6-(all-trans-polyprenyl)phenol + S-adenosyl-L-homocysteine + H(+)
Not found in this genome: UbiC (COG3161), UbiH (COG0654), COQ7 (COG2941), COQ4 (COG5031)

Pathway or system: Ubiquinone biosynthesis.
